One subsystem of Path2Models BMID000000141627, a genome-scale metabolic model of Anopheles gambiae str. PEST: 1 reaction and 4 genes.
The model assigns no subsystems; reactions are grouped by the KEGG pathway of their KEGG reaction, so a group may be only a fragment of its pathway. Arrows are two-way because the pipeline did not curate directions.

reaction | equation | compartment | EC | gene rule | PMID
L-tyrosine:2-oxoglutarate aminotransferase | 2-oxoglutarate + L-tyrosine zwitterion <=> 3-(4-hydroxyphenyl)pyruvate + L-glutamate | intracellular | 2.6.1.1, 2.6.1.5, 2.6.1.57, 2.6.1.9 | AgaP_AGAP000327 or AgaP_AGAP004142 or AgaP_AGAP009685 or MetaCyc_GDCH_18871_MONOMER | -

Subsystem: Novobiocin biosynthesis